Lipoic acid metabolism - Massilia violaceinigra
KEGG pathway mass00785
Organism: Massilia violaceinigra (Prokaryotes > Bacteria > Betaproteobacteria > Massilia)
The steps and any description are KEGG's general ones. This genome's genes are matched to them by orthology.
Only part of this genome's gene assignments is listed here.
Class: Metabolism > Metabolism of cofactors and vitamins

## Pyruvate oxidation, pyruvate => acetyl-CoA (module M00307, complete in this genome)
Step 1: Pyruvate + Thiamin diphosphate => 2-(alpha-Hydroxyethyl)thiamine diphosphate. Pyruvate + Thiamin diphosphate <=> 2-(alpha-Hydroxyethyl)thiamine diphosphate + CO2 (R00014, EC 1.2.4.1). Catalysed by pyruvate dehydrogenase E1 component: aceE (CR152_13960).
Step 2: 2-(alpha-Hydroxyethyl)thiamine diphosphate + Enzyme N6-(lipoyl)lysine <=> [Dihydrolipoyllysine-residue acetyltransferase] S-acetyldihydrolipoyllysine + Thiamin diphosphate (R03270, EC 1.2.4.1). Catalysed by pyruvate dehydrogenase E1 component: aceE.
Step 3: [Dihydrolipoyllysine-residue acetyltransferase] S-acetyldihydrolipoyllysine => Acetyl-CoA + Enzyme N6-(dihydrolipoyl)lysine. Acetyl-CoA + Enzyme N6-(dihydrolipoyl)lysine <=> CoA + [Dihydrolipoyllysine-residue acetyltransferase] S-acetyldihydrolipoyllysine (R02569, EC 2.3.1.12). Catalysed by pyruvate dehydrogenase E2 component (dihydrolipoyllysine-residue acetyltransferase): aceF (CR152_13965).
* Alternative to steps 1-3: Pyruvate => Acetyl-CoA. Pyruvate + CoA + NAD+ <=> Acetyl-CoA + CO2 + NADH + H+ (R00209, EC 1.2.1.104). Catalysed by pyruvate dehydrogenase E1 component: aceE; dihydrolipoyl dehydrogenase: CR152_00805; pyruvate dehydrogenase E2 component (dihydrolipoyllysine-residue acetyltransferase): aceF.
Step 4: Enzyme N6-(dihydrolipoyl)lysine <=> Enzyme N6-(lipoyl)lysine. Enzyme N6-(dihydrolipoyl)lysine + NAD+ <=> Enzyme N6-(lipoyl)lysine + NADH + H+ (R07618, EC 1.8.1.4). Catalysed by dihydrolipoyl dehydrogenase: CR152_00805.

## Lipoic acid biosynthesis, plants and bacteria, octanoyl-ACP => dihydrolipoyl-E2/H (module M00881, complete in this genome)
Step 1: Octanoyl-[acp] => [Lipoyl-carrier protein E2]-N6-octanoyl-L-lysine. Octanoyl-[acp] + Lipoyl-carrier protein E2 <=> [Lipoyl-carrier protein E2]-N6-octanoyl-L-lysine + Acyl-carrier protein (R12427, EC 2.3.1.181). Catalysed by lipoyl(octanoyl) transferase: CR152_01485.
Step 2: [Lipoyl-carrier protein E2]-N6-octanoyl-L-lysine => Enzyme N6-(dihydrolipoyl)lysine. [Lipoyl-carrier protein E2]-N6-octanoyl-L-lysine + [Fe-S] cluster scaffold protein carrying a [4Fe-4S]2+ cluster + 2 S-Adenosyl-L-methionine + 2 Reduced [2Fe-2S] ferredoxin + 8 H+ <=> Enzyme N6-(dihydrolipoyl)lysine + [Fe-S] cluster scaffold protein + 2 Hydrogen sulfide + 4 Fe2+ + 2 L-Methionine + 2 5'-Deoxyadenosine + 2 Oxidized [2Fe-2S] ferredoxin (R12423, EC 2.8.1.8). Catalysed by lipoyl synthase: lipA (CR152_01480).
Step 3: From the substrate of step 1: Octanoyl-[acp] => [Glycine cleavage system H]-N6-octanoyl-L-lysine. Octanoyl-[acp] + Glycine cleavage system H <=> [Glycine cleavage system H]-N6-octanoyl-L-lysine + Acyl-carrier protein (R12428, EC 2.3.1.181). Catalysed by lipoyl(octanoyl) transferase: CR152_01485.
Step 4: [Glycine cleavage system H]-N6-octanoyl-L-lysine => Dihydrolipoylprotein. [Glycine cleavage system H]-N6-octanoyl-L-lysine + [Fe-S] cluster scaffold protein carrying a [4Fe-4S]2+ cluster + 2 S-Adenosyl-L-methionine + 2 Reduced [2Fe-2S] ferredoxin + 8 H+ <=> Dihydrolipoylprotein + [Fe-S] cluster scaffold protein + 2 Hydrogen sulfide + 4 Fe2+ + 2 L-Methionine + 2 5'-Deoxyadenosine + 2 Oxidized [2Fe-2S] ferredoxin (R12424, EC 2.8.1.8). Catalysed by lipoyl synthase: lipA.

## Glycine cleavage system (module M00621, complete in this genome)
Step 1: Glycine + Lipoylprotein <=> [Protein]-S8-aminomethyldihydrolipoyllysine + CO2 (R03425, EC 1.4.4.2). Catalysed by glycine cleavage system P protein (glycine dehydrogenase): gcvP (CR152_21035).
Step 2: [Protein]-S8-aminomethyldihydrolipoyllysine + Tetrahydrofolate <=> Dihydrolipoylprotein + 5,10-Methylenetetrahydrofolate + Ammonia (R04125, EC 2.1.2.10). Catalysed by glycine cleavage system T protein (aminomethyltransferase): gcvT (CR152_21045).
Step 3: Dihydrolipoylprotein <=> Lipoylprotein. Dihydrolipoylprotein + NAD+ <=> Lipoylprotein + NADH + H+ (R03815, EC 1.8.1.4). Catalysed by dihydrolipoyl dehydrogenase: CR152_00805.
Step 4: From the substrate of step 2: Glycine + Tetrahydrofolate => Ammonia + 5,10-Methylenetetrahydrofolate. Glycine + Tetrahydrofolate + NAD+ <=> 5,10-Methylenetetrahydrofolate + Ammonia + CO2 + NADH + H+ (R01221, EC 1.4.1.27). Catalysed by glycine cleavage system P protein (glycine dehydrogenase): gcvP; dihydrolipoyl dehydrogenase: CR152_00805; glycine cleavage system T protein (aminomethyltransferase): gcvT; glycine cleavage system H protein: gcvH (CR152_21040).

## Further reactions
* 2-Oxoglutarate + Thiamin diphosphate => 3-Carboxy-1-hydroxypropyl-ThPP. 2-Oxoglutarate + Thiamin diphosphate <=> 3-Carboxy-1-hydroxypropyl-ThPP + CO2 (R00621, EC 1.2.4.2). Catalysed by 2-oxoglutarate dehydrogenase E1 component: sucA (CR152_17045).
* 3-Carboxy-1-hydroxypropyl-ThPP + Enzyme N6-(lipoyl)lysine <=> [Dihydrolipoyllysine-residue succinyltransferase] S-succinyldihydrolipoyllysine + Thiamin diphosphate (R03316, EC 1.2.4.2). Catalysed by 2-oxoglutarate dehydrogenase E1 component: sucA.

## Modules complete in this genome
* Glycine cleavage system (M00621)
* Pyruvate oxidation, pyruvate => acetyl-CoA (M00307)
* Lipoic acid biosynthesis, plants and bacteria, octanoyl-ACP => dihydrolipoyl-E2/H (M00881)
